Hydrogen sulfide biosynthesis in Plesiomonas shigelloides 302-73

Class: Sulfur metabolism. Proteins placed by automatic annotation (unreviewed entries).

Sub-pathway: sulfite from sulfate
Step 1 of 3: sulfate adenylyltransferase (EC 2.7.7.4). Genes: cysN (PLESHI_15744, R8AM79), cysD (PLESHI_15749, R8AM82)
  sulfate + ATP + H(+) = adenosine 5'-phosphosulfate + diphosphate [RHEA:18133]
Step 2 of 3: adenylyl-sulfate kinase (EC 2.7.1.25). Genes: cysC (PLESHI_15739, R8AM91)
  adenosine 5'-phosphosulfate + ATP = 3'-phosphoadenylyl sulfate + ADP + H(+) [RHEA:24152]
Step 3 of 3: phosphoadenylyl-sulfate reductase (thioredoxin) (EC 1.8.4.8). Genes: cysH (PLESHI_15779, R8AM78)
  [thioredoxin]-disulfide + sulfite + adenosine 3',5'-bisphosphate + 2 H(+) = [thioredoxin]-dithiol + 3'-phosphoadenylyl sulfate [RHEA:11724]

Sub-pathway: hydrogen sulfide from sulfite (NADPH route)
Step 1 of 1: assimilatory sulfite reductase (NADPH) (EC 1.8.1.2). Genes: cysI (PLESHI_15784, R8AM60), PLESHI_15789 (R8AMA0)
  hydrogen sulfide + 3 NADP(+) + 3 H2O = sulfite + 3 NADPH + 4 H(+) [RHEA:13801]
